Pathway: Steroid biosynthesis - Leopardus geoffroyi (Geoffroy's cat)
KEGG pathway lgf00100
Organism: Leopardus geoffroyi (Geoffroy's cat) (Eukaryotes > Animals > Mammals > Carnivora)
Genes are placed on KEGG's reference pathway by orthology. The organism may not use every step.
Class: Metabolism > Lipid metabolism

## Cholesterol biosynthesis, FPP => cholesterol (module M00101, complete in this genome)
1. trans,trans-Farnesyl diphosphate => Presqualene diphosphate. 2 trans,trans-Farnesyl diphosphate <=> Diphosphate + Presqualene diphosphate (R00702, EC 2.5.1.21). Catalysed by farnesyl-diphosphate farnesyltransferase: FDFT1 (123589847).
2. Presqualene diphosphate => Squalene. Presqualene diphosphate + NADPH + H+ <=> Diphosphate + Squalene + NADP+ (R02872, EC 2.5.1.21). Catalysed by farnesyl-diphosphate farnesyltransferase: FDFT1.
3. Squalene => (S)-2,3-Epoxysqualene. Squalene + Oxygen + [Reduced NADPH---hemoprotein reductase] <=> (S)-2,3-Epoxysqualene + [Oxidized NADPH---hemoprotein reductase] + H2O (R02874, EC 1.14.14.17). Catalysed by squalene monooxygenase: SQLE (123585478).
4. (S)-2,3-Epoxysqualene <=> Lanosterol (R03199, EC 5.4.99.7). Catalysed by lanosterol synthase: LSS (123610441).
5. Lanosterol => 4,4-Dimethyl-5alpha-cholesta-8,14,24-trien-3beta-ol. Lanosterol + 3 [Reduced NADPH---hemoprotein reductase] + 3 Oxygen <=> 4,4-Dimethyl-5alpha-cholesta-8,14,24-trien-3beta-ol + Formate + 3 [Oxidized NADPH---hemoprotein reductase] + 4 H2O (R05640, EC 1.14.14.154). Catalysed by sterol 14alpha-demethylase: 123607542.
6. 4,4-Dimethyl-5alpha-cholesta-8,14,24-trien-3beta-ol => 14-Demethyllanosterol. 14-Demethyllanosterol + NADP+ <=> 4,4-Dimethyl-5alpha-cholesta-8,14,24-trien-3beta-ol + NADPH + H+ (R05639, EC 1.3.1.70). Catalysed by Delta14-sterol reductase: TM7SF2 (123601934); Delta14-sterol reductase (lamin-B receptor): LBR (123585297).
7. 14-Demethyllanosterol => 4alpha-Methylzymosterol-4-carboxylate. 14-Demethyllanosterol + 6 Ferrocytochrome b5 + 3 Oxygen + 6 H+ <=> 4alpha-Methylzymosterol-4-carboxylate + 6 Ferricytochrome b5 + 4 H2O (R07509, EC 1.14.18.9). Catalysed by methylsterol monooxygenase: MSMO1 (123590522).
8. 4alpha-Methylzymosterol-4-carboxylate => 3-Keto-4-methylzymosterol. 4alpha-Methylzymosterol-4-carboxylate + NADP+ <=> 3-Keto-4-methylzymosterol + NADPH + H+ + CO2 (R07494, EC 1.1.1.170). Catalysed by sterol-4alpha-carboxylate 3-dehydrogenase (decarboxylating): NSDHL (123595135).
9. 3-Keto-4-methylzymosterol => 4alpha-Methylzymosterol. 3-Keto-4-methylzymosterol + NADPH + H+ <=> 4alpha-Methylzymosterol + NADP+ (R07495, EC 1.1.1.270). Catalysed by 17beta-estradiol 17-dehydrogenase / 3beta-hydroxysteroid 3-dehydrogenase: HSD17B7 (123586957).
10. 4alpha-Methylzymosterol => 4alpha-Carboxy-5alpha-cholesta-8,24-dien-3beta-ol. 4alpha-Methylzymosterol + 6 Ferrocytochrome b5 + 3 Oxygen + 6 H+ <=> 4alpha-Carboxy-5alpha-cholesta-8,24-dien-3beta-ol + 6 Ferricytochrome b5 + 4 H2O (R12403, EC 1.14.18.9). Catalysed by methylsterol monooxygenase: MSMO1.
11. 4alpha-Carboxy-5alpha-cholesta-8,24-dien-3beta-ol => Zymosterone. 4alpha-Carboxy-5alpha-cholesta-8,24-dien-3beta-ol + NADP+ <=> Zymosterone + NADPH + H+ + CO2 (R12404, EC 1.1.1.170). Catalysed by sterol-4alpha-carboxylate 3-dehydrogenase (decarboxylating): NSDHL.
12. Zymosterone => Zymosterol. Zymosterone + NADPH + H+ <=> Zymosterol + NADP+ (R12405, EC 1.1.1.270). Catalysed by 17beta-estradiol 17-dehydrogenase / 3beta-hydroxysteroid 3-dehydrogenase: HSD17B7.
13. Zymosterol <=> 5alpha-Cholest-8-en-3beta-ol. Zymosterol + NADPH + H+ <=> 5alpha-Cholest-8-en-3beta-ol + NADP+ (R07498, EC 1.3.1.72). Catalysed by Delta24-sterol reductase: DHCR24 (123597944).
14. 5alpha-Cholest-8-en-3beta-ol => Lathosterol. Lathosterol <=> 5alpha-Cholest-8-en-3beta-ol (R03353, EC 5.3.3.5). Catalysed by cholestenol Delta-isomerase: EBP (123594187).
15. Lathosterol => 7-Dehydrocholesterol. Lathosterol + 2 Ferrocytochrome b5 + Oxygen + 2 H+ <=> 7-Dehydrocholesterol + 2 Ferricytochrome b5 + 2 H2O (R07215, EC 1.14.19.20). Catalysed by Delta7-sterol 5-desaturase: SC5D (123600811).
16. 7-Dehydrocholesterol => Cholesterol. Cholesterol + NAD+ <=> 7-Dehydrocholesterol + NADH + H+ (R01451, EC 1.3.1.21). Catalysed by 7-dehydrocholesterol reductase: DHCR7 (123602073). Alternatively: Cholesterol + NADP+ <=> 7-Dehydrocholesterol + NADPH + H+ (R01456, EC 1.3.1.21). Catalysed by 7-dehydrocholesterol reductase: DHCR7.

## Cholecalciferol biosynthesis (module M00103, complete in this genome)
1. 7-Dehydrocholesterol => Vitamin D3. 7-Dehydrocholesterol + hn <=> Vitamin D3 (R03311). Non-enzymatic.
2. Vitamin D3 => Calcidiol. Calcidiol + [Oxidized NADPH---hemoprotein reductase] + H2O <=> Vitamin D3 + [Reduced NADPH---hemoprotein reductase] + Oxygen (R03611, EC 1.14.14.24). Catalysed by vitamin D 25-hydroxylase: 123601413.
3. Calcidiol => Calcitriol. Calcidiol + 2 Reduced adrenal ferredoxin + 2 H+ + Oxygen <=> Calcitriol + Oxidized adrenal ferredoxin + H2O (R03610, EC 1.14.15.18). Catalysed by calcidiol 1-monooxygenase (25-hydroxyvitamin D3 1alpha-hydroxylase): 123591098.

## Further reactions
- Obtusifoliol => 4alpha-Methyl-5alpha-ergosta-8,14,24(28)-trien-3beta-ol. Obtusifoliol + 3 [Reduced NADPH---hemoprotein reductase] + 3 Oxygen <=> 4alpha-Methyl-5alpha-ergosta-8,14,24(28)-trien-3beta-ol + Formate + 3 [Oxidized NADPH---hemoprotein reductase] + 4 H2O (R05731, EC 1.14.14.154). Catalysed by sterol 14alpha-demethylase: 123607542.
- 4alpha-Methyl-5alpha-ergosta-8,14,24(28)-trien-3beta-ol => 4alpha-Methylfecosterol. 4alpha-Methyl-5alpha-ergosta-8,14,24(28)-trien-3beta-ol + NADPH + H+ <=> 4alpha-Methylfecosterol + NADP+ (R07483, EC 1.3.1.70). Catalysed by Delta14-sterol reductase: TM7SF2.
- 4alpha-Methylfecosterol <=> 24-Methylenelophenol (R07484, EC 5.3.3.5). Catalysed by cholestenol Delta-isomerase: EBP.
- Delta7-Avenasterol => 5-Dehydroavenasterol. Delta7-Avenasterol + 2 Ferrocytochrome b5 + Oxygen + 2 H+ <=> 5-Dehydroavenasterol + 2 Ferricytochrome b5 + 2 H2O (R07486, EC 1.14.19.20). Catalysed by Delta7-sterol 5-desaturase: SC5D.
- 5-Dehydroavenasterol <=> Isofucosterol (R07487, EC 1.3.1.21). Catalysed by 7-dehydrocholesterol reductase: DHCR7.
- Isofucosterol => beta-Sitosterol. Isofucosterol + NADPH + H+ <=> beta-Sitosterol + NADP+ (R07488, EC 1.3.1.-). Catalysed by Delta24-sterol reductase: DHCR24.
- Episterol => 5-Dehydroepisterol. Episterol + 2 Ferrocytochrome b5 + Oxygen + 2 H+ <=> 5-Dehydroepisterol + 2 Ferricytochrome b5 + 2 H2O (R07491, EC 1.14.19.20). Catalysed by Delta7-sterol 5-desaturase: SC5D.
- 5-Dehydroepisterol <=> 24-Methylenecholesterol (R07492, EC 1.3.1.21). Catalysed by 7-dehydrocholesterol reductase: DHCR7.
- 24-Methylenecholesterol => Campesterol. 24-Methylenecholesterol + NADPH + H+ <=> Campesterol + NADP+ (R07493, EC 1.3.1.-). Catalysed by Delta24-sterol reductase: DHCR24.
- Episterol => 5,7,24(28)-Ergostatrienol. Episterol + 2 Ferrocytochrome b5 + Oxygen + 2 H+ <=> 5,7,24(28)-Ergostatrienol + 2 Ferricytochrome b5 + 2 H2O (R07505). Catalysed by Delta7-sterol 5-desaturase: SC5D.
- 24-Methylenecholesterol => 24-epi-Campesterol. 24-Methylenecholesterol + NADPH + H+ <=> 24-epi-Campesterol + NADP+ (R11096, EC 1.3.1.-). Catalysed by Delta24-sterol reductase: DHCR24.
- Lanosterol <=> 24,25-Dihydrolanosterol. Lanosterol + NADPH + H+ <=> 24,25-Dihydrolanosterol + NADP+ (R03689, EC 1.3.1.72). Catalysed by Delta24-sterol reductase: DHCR24.
- Lanosterol => 4,4-Dimethyl-5alpha-cholesta-8,14,24-trien-3beta-ol. Lanosterol + 6 Reduced ferredoxin + 6 H+ + 3 Oxygen <=> 4,4-Dimethyl-5alpha-cholesta-8,14,24-trien-3beta-ol + Formate + 6 Oxidized ferredoxin + 4 H2O (R12323, EC 1.14.15.36). Catalysed by sterol 14alpha-demethylase: 123607542.
- 14-Demethyllanosterol <=> 4,4-Dimethyl-5alpha-cholesta-8-en-3beta-ol. 14-Demethyllanosterol + NADPH + H+ <=> 4,4-Dimethyl-5alpha-cholesta-8-en-3beta-ol + NADP+ (R07499, EC 1.3.1.72). Catalysed by Delta24-sterol reductase: DHCR24.
- Zymosterol <=> 5alpha-Cholesta-7,24-dien-3beta-ol (R04804, EC 5.3.3.5). Catalysed by cholestenol Delta-isomerase: EBP.
- 7-Dehydrodesmosterol <=> 7-Dehydrocholesterol. 7-Dehydrodesmosterol + NADPH + H+ <=> 7-Dehydrocholesterol + NADP+ (R07507, EC 1.3.1.72). Catalysed by Delta24-sterol reductase: DHCR24.
- Lathosterol <=> 5alpha-Cholesta-7,24-dien-3beta-ol. Lathosterol + NADP+ <=> 5alpha-Cholesta-7,24-dien-3beta-ol + NADPH + H+ (R05703, EC 1.3.1.72). Catalysed by Delta24-sterol reductase: DHCR24.
- Cholesterol <=> Desmosterol. Cholesterol + NADP+ <=> Desmosterol + H+ + NADPH (R01457, EC 1.3.1.72). Catalysed by Delta24-sterol reductase: DHCR24.
- Cholesterol <=> Cholesterol ester. Acyl-CoA + Cholesterol <=> CoA + Cholesterol ester (R01461, EC 2.3.1.26). Catalysed by sterol O-acyltransferase: SOAT1 (123585001), SOAT2 (123590418).
- Cholesterol ester => Cholesterol. Cholesterol ester + H2O <=> Cholesterol + Fatty acid (R01462, EC 3.1.1.13). Catalysed by lysosomal acid lipase/cholesteryl ester hydrolase: LIPA (123576394); bile salt-stimulated lipase: CEL (123592423).
- Calcidiol => Secalciferol. Calcidiol + 2 Reduced adrenal ferredoxin + 2 H+ + Oxygen <=> Secalciferol + 2 Oxidized adrenal ferredoxin + H2O (R09516, EC 1.14.15.16). Catalysed by vitamin D3 24-hydroxylase: 123579977.
- Calcitriol => Calcitetrol. Calcitriol + 2 Reduced adrenal ferredoxin + 2 H+ + Oxygen <=> Calcitetrol + 2 Oxidized adrenal ferredoxin + H2O (R09515, EC 1.14.15.16). Catalysed by vitamin D3 24-hydroxylase: 123579977.

## Modules complete in this genome
- Cholecalciferol biosynthesis (M00103)
- Cholesterol biosynthesis, FPP => cholesterol (M00101)
